MapMan bin: RNA processing > organelle machinery > RNA modification > C-to-U RNA editing > PPR-type RNA editing factor activities > RNA editing factor (POCO)
Species: Tarenaya hassleriana
Database: MapMan bin assignment (PLAZA 5.0)
Identifier: 16.11.3.3.4.20
Parent bin: RNA processing > organelle machinery > RNA modification > C-to-U RNA editing > PPR-type RNA editing factor activities

Genes assigned to this bin (3):
- THA.LOC104812489
- THA.LOC104808221
- THA.LOC104815543
